Organism: Halarcobacter mediterraneus. Proteins placed by automatic annotation (unreviewed entries).

Member: ribonucleoside-diphosphate reductase (EC 1.17.4.1). Genes: CP965_09165 (A0A4Q1AT01), CP965_09170 (A0A4V1M195)
  a 2'-deoxyribonucleoside 5'-diphosphate + [thioredoxin]-disulfide + H2O = a ribonucleoside 5'-diphosphate + [thioredoxin]-dithiol [RHEA:23252]

Pathway: DNA replication (genetic information processing) in Halarcobacter mediterraneus.
